# Citrate cycle (TCA cycle) - Comamonas odontotermitis
KEGG pathway codo00020
Organism: Comamonas odontotermitis (Prokaryotes > Bacteria > Betaproteobacteria > Comamonas)
The steps and any description are KEGG's general ones. This genome's genes are matched to them by orthology.
Class: Metabolism > Carbohydrate metabolism

The citrate cycle (TCA cycle, Krebs cycle) is an important aerobic pathway for the final steps of the oxidation of carbohydrates and fatty acids. The cycle starts with acetyl-CoA, the activated form of acetate, derived from glycolysis and pyruvate oxidation for carbohydrates and from beta oxidation of fatty acids. The two-carbon acetyl group in acetyl-CoA is transferred to the four-carbon compound of oxaloacetate to form the six-carbon compound of citrate. In a series of reactions two carbons in citrate are oxidized to CO2 and the reaction pathway supplies NADH for use in the oxidative phosphorylation and other metabolic processes. The pathway also supplies important precursor metabolites including 2-oxoglutarate. At the end of the cycle the remaining four-carbon part is transformed back to oxaloacetate. According to the genome sequence data, many organisms seem to lack genes for the full cycle, but contain genes for specific segments.

## Citrate cycle (TCA cycle, Krebs cycle) (module M00009, complete in this genome)
1. Acetyl-CoA + Oxaloacetate <=> Citrate. Citrate + CoA <=> Acetyl-CoA + H2O + Oxaloacetate (R00351, EC 2.3.3.1, 2.3.3.5). Catalysed by citrate synthase: LAD35_06360, LAD35_14240; 2-methylcitrate synthase: prpC (LAD35_07870).
2. Citrate <=> Isocitrate. Citrate <=> cis-Aconitate + H2O (R01325, EC 4.2.1.3). Catalysed by aconitate hydratase 2 / 2-methylisocitrate dehydratase: acnB (LAD35_06415); aconitate hydratase A / 2-methylisocitrate dehydratase: LAD35_05390. Then: Isocitrate <=> cis-Aconitate + H2O (R01900, EC 4.2.1.3). Catalysed by aconitate hydratase 2 / 2-methylisocitrate dehydratase: acnB; aconitate hydratase A / 2-methylisocitrate dehydratase: LAD35_05390. Alternatively: Citrate <=> Isocitrate (R01324, EC 4.2.1.3). Catalysed by aconitate hydratase 2 / 2-methylisocitrate dehydratase: acnB; aconitate hydratase A / 2-methylisocitrate dehydratase: LAD35_05390.
3. Isocitrate => 2-Oxoglutarate. Isocitrate + NADP+ <=> Oxalosuccinate + NADPH + H+ (R01899, EC 1.1.1.42). Catalysed by isocitrate dehydrogenase: icd (LAD35_13410), LAD35_13420. Then: Oxalosuccinate <=> 2-Oxoglutarate + CO2 (R00268, EC 1.1.1.42). Catalysed by isocitrate dehydrogenase: icd, LAD35_13420. Alternatively: Isocitrate + NADP+ <=> 2-Oxoglutarate + CO2 + NADPH + H+ (R00267, EC 1.1.1.42). Catalysed by isocitrate dehydrogenase: icd, LAD35_13420.
4. 2-Oxoglutarate + Enzyme N6-(lipoyl)lysine => [Dihydrolipoyllysine-residue succinyltransferase] S-succinyldihydrolipoyllysine. 2-Oxoglutarate + Thiamin diphosphate <=> 3-Carboxy-1-hydroxypropyl-ThPP + CO2 (R00621, EC 1.2.4.2). Catalysed by 2-oxoglutarate dehydrogenase E1 component: LAD35_07675. Then: 3-Carboxy-1-hydroxypropyl-ThPP + Enzyme N6-(lipoyl)lysine <=> [Dihydrolipoyllysine-residue succinyltransferase] S-succinyldihydrolipoyllysine + Thiamin diphosphate (R03316, EC 1.2.4.2). Catalysed by 2-oxoglutarate dehydrogenase E1 component: LAD35_07675. Alternatively: 2-Oxoglutarate + Enzyme N6-(lipoyl)lysine <=> [Dihydrolipoyllysine-residue succinyltransferase] S-succinyldihydrolipoyllysine + CO2 (R01700, EC 1.2.4.2). Catalysed by 2-oxoglutarate dehydrogenase E1 component: LAD35_07675.
5. [Dihydrolipoyllysine-residue succinyltransferase] S-succinyldihydrolipoyllysine <=> Succinyl-CoA + Enzyme N6-(dihydrolipoyl)lysine. Succinyl-CoA + Enzyme N6-(dihydrolipoyl)lysine <=> CoA + [Dihydrolipoyllysine-residue succinyltransferase] S-succinyldihydrolipoyllysine (R02570, EC 2.3.1.61). Catalysed by 2-oxoglutarate dehydrogenase E2 component (dihydrolipoamide succinyltransferase): odhB (LAD35_07680).
6. Enzyme N6-(dihydrolipoyl)lysine <=> Enzyme N6-(lipoyl)lysine. Enzyme N6-(dihydrolipoyl)lysine + NAD+ <=> Enzyme N6-(lipoyl)lysine + NADH + H+ (R07618, EC 1.8.1.4). Catalysed by dihydrolipoyl dehydrogenase: lpdA (LAD35_07690), lpdA (LAD35_10100).
7. Succinyl-CoA <=> Succinate. ATP + Succinate + CoA <=> ADP + Orthophosphate + Succinyl-CoA (R00405, EC 6.2.1.5). Catalysed by succinyl-CoA synthetase alpha subunit: sucD (LAD35_19620); succinyl-CoA synthetase beta subunit: sucC (LAD35_19625). Alternatively: Succinyl-CoA + Acetate <=> Acetyl-CoA + Succinate (R10343, EC 2.8.3.18). Catalysed by succinyl-CoA:acetate CoA-transferase: LAD35_00790.
8. Succinate <=> Fumarate. Quinone + Succinate <=> Hydroquinone + Fumarate (R02164, EC 1.3.5.1). Catalysed by succinate dehydrogenase flavoprotein subunit: sdhA (LAD35_06375); succinate dehydrogenase iron-sulfur subunit: LAD35_06370; succinate dehydrogenase cytochrome b subunit: sdhC (LAD35_06385); succinate dehydrogenase membrane anchor subunit: sdhD (LAD35_06380).
9. Fumarate <=> (S)-Malate. (S)-Malate <=> Fumarate + H2O (R01082, EC 4.2.1.2). Catalysed by fumarate hydratase, class I: LAD35_15810; fumarate hydratase, class II: fumC (LAD35_15795).
10. (S)-Malate <=> Oxaloacetate. (S)-Malate + NAD+ <=> Oxaloacetate + NADH + H+ (R00342, EC 1.1.1.37). Catalysed by malate dehydrogenase: LAD35_06395.

## Pyruvate oxidation, pyruvate => acetyl-CoA (module M00307, complete in this genome)
1. Pyruvate + Thiamin diphosphate => 2-(alpha-Hydroxyethyl)thiamine diphosphate. Pyruvate + Thiamin diphosphate <=> 2-(alpha-Hydroxyethyl)thiamine diphosphate + CO2 (R00014, EC 1.2.4.1). Catalysed by pyruvate dehydrogenase E1 component: aceE (LAD35_10110), mdeB (LAD35_21435).
2. 2-(alpha-Hydroxyethyl)thiamine diphosphate + Enzyme N6-(lipoyl)lysine <=> [Dihydrolipoyllysine-residue acetyltransferase] S-acetyldihydrolipoyllysine + Thiamin diphosphate (R03270, EC 1.2.4.1). Catalysed by pyruvate dehydrogenase E1 component: aceE, mdeB.
3. [Dihydrolipoyllysine-residue acetyltransferase] S-acetyldihydrolipoyllysine <=> Acetyl-CoA + Enzyme N6-(dihydrolipoyl)lysine. Acetyl-CoA + Enzyme N6-(dihydrolipoyl)lysine <=> CoA + [Dihydrolipoyllysine-residue acetyltransferase] S-acetyldihydrolipoyllysine (R02569, EC 2.3.1.12). Catalysed by pyruvate dehydrogenase E2 component (dihydrolipoyllysine-residue acetyltransferase): aceF (LAD35_10105).
- Alternative to steps 1-3: Pyruvate => Acetyl-CoA. Pyruvate + CoA + NAD+ <=> Acetyl-CoA + CO2 + NADH + H+ (R00209, EC 1.2.1.104). Catalysed by pyruvate dehydrogenase E1 component: aceE, mdeB; dihydrolipoyl dehydrogenase: lpdA; pyruvate dehydrogenase E2 component (dihydrolipoyllysine-residue acetyltransferase): aceF.
4. Enzyme N6-(dihydrolipoyl)lysine <=> Enzyme N6-(lipoyl)lysine. Reaction R07618 (lpdA), as in step 6 of module M00009.

## Further reactions
- Oxaloacetate => Phosphoenolpyruvate. GTP + Oxaloacetate <=> GDP + Phosphoenolpyruvate + CO2 (R00431, EC 4.1.1.32). Catalysed by phosphoenolpyruvate carboxykinase (GTP): LAD35_01215.
- Oxaloacetate => Phosphoenolpyruvate. ITP + Oxaloacetate <=> IDP + Phosphoenolpyruvate + CO2 (R00726, EC 4.1.1.32). Catalysed by phosphoenolpyruvate carboxykinase (GTP): LAD35_01215.

## Modules complete in this genome
- Citrate cycle, first carbon oxidation, oxaloacetate => 2-oxoglutarate (M00010)
- Citrate cycle, second carbon oxidation, 2-oxoglutarate => oxaloacetate (M00011)
- Gluconeogenesis, oxaloacetate => fructose-6P (M00003)
- Citrate cycle (TCA cycle, Krebs cycle) (M00009)
- Pyruvate oxidation, pyruvate => acetyl-CoA (M00307)
- Methylcitrate cycle (M00982)
